Fatty acid biosynthesis in Pasteurella felis

Class: Lipid metabolism. Proteins placed by automatic annotation (unreviewed entries).

Member: enoyl-[acyl-carrier-protein] reductase (NADH) (EC 1.3.1.9). Genes: B0188_08375 (A0A1T0AXC5)
  a 2,3-saturated acyl-[ACP] + NAD(+) = a (2E)-enoyl-[ACP] + NADH + H(+) [RHEA:10240]
Member: beta-ketoacyl-[acyl-carrier-protein] synthase III (EC 2.3.1.180). Genes: fabH (B0188_00790, A0A1T0BCY6)
  malonyl-[ACP] + acetyl-CoA + H(+) = 3-oxobutanoyl-[ACP] + CO2 + CoA [RHEA:12080]
Member: 3-hydroxyacyl-[acyl-carrier-protein] dehydratase (EC 4.2.1.59); trans-2-decenoyl-[acyl-carrier-protein] isomerase (EC 5.3.3.14). Genes: fabA (B0188_05440, A0A1T0B209)
  a (3R)-hydroxyacyl-[ACP] = a (2E)-enoyl-[ACP] + H2O [RHEA:13097]
  (3R)-hydroxydecanoyl-[ACP] = (2E)-decenoyl-[ACP] + H2O [RHEA:41860]
  (2E)-decenoyl-[ACP] = (3Z)-decenoyl-[ACP] [RHEA:23568]
Member: 3-oxoacyl-[acyl-carrier-protein] reductase (EC 1.1.1.100). Genes: fabG (B0188_00780, A0A1T0BCK5)
  a (3R)-hydroxyacyl-[ACP] + NADP(+) = a 3-oxoacyl-[ACP] + NADPH + H(+) [RHEA:17397]
Member: beta-ketoacyl-[acyl-carrier-protein] synthase I (EC 2.3.1.41). Genes: B0188_08425 (A0A1T0AXP6)
  a fatty acyl-[ACP] + malonyl-[ACP] + H(+) = a 3-oxoacyl-[ACP] + holo-[ACP] + CO2 [RHEA:22836]
  (3Z)-decenoyl-[ACP] + malonyl-[ACP] + H(+) = 3-oxo-(5Z)-dodecenoyl-[ACP] + holo-[ACP] + CO2 [RHEA:54940]
Other members. Genes: B0188_06635 (A0A1T0B047), B0188_06190 (A0A1T0B0I9), B0188_06615 (A0A1T0B1B5), acpP (B0188_00775, A0A1T0BBR9)
